(S)-3-hydroxy-3-methylglutaryl-CoA degradation in Pitta sordida

Class: Metabolic intermediate metabolism. Proteins placed by automatic annotation (unreviewed entries).

Sub-pathway: acetoacetate from (S)-3-hydroxy-3-methylglutaryl-CoA
Step 1 of 1: hydroxymethylglutaryl-CoA lyase (EC 4.1.3.4). Genes: Hmgcll1 (PITSOR_R05698, A0A851FET7), Hmgcl (PITSOR_R07644, A0A851FJX1)
  (3S)-3-hydroxy-3-methylglutaryl-CoA = acetoacetate + acetyl-CoA [RHEA:24404]
